One subsystem of Gut microbiome atlas model msp_0459, a genome-scale metabolic model of unclassified Roseburia (metagenomic species pangenome msp_0459): 12 reactions.
The model file names no subsystems; reactions are grouped by the subsystem or pathway that their identifiers have in BiGG, VMH, KEGG or MetaCyc, so a group may be only a fragment of its pathway.

1. 4-Hydroxy-2-oxoglutarate glyoxylate-lyase, EC 4.1.3.16, 4.1.1.3, 4.1.2.14
   4-Hydroxy-2-oxoglutarate → Pyruvate + Glyoxalate  (cytosol)

2. Glycolate:NADP+ oxidoreductase, EC 1.1.1.79, 1.1.1.26
   NADPH + Glyoxalate + H+ → NADP + Glycolate  (cytosol)

3. (S)-2-Hydroxy-acid:oxygen 2-oxidoreductase, EC 1.1.3.15
   O2 + Glycolate → H2O2 + Glyoxalate  (cytosol)

4. Glycolate:NAD+ oxidoreductase, EC 1.1.1.26, 1.1.1.29
   NADH + Glyoxalate + H+ → NAD + Glycolate  (cytosol)

5. Formate:NAD+ oxidoreductase, EC 1.2.1.2
   NAD + Formate → NADH + CO2  (cytosol)

6. glycine synthase, EC 2.1.2.10
   NAD + Glycine + Tetrahydrofolate ⇌ NADH + CO2 + NH3 + 5-10-Methylenetetrahydrofolate  (cytosol)

7. 2-Phosphoglycolate phosphohydrolase, EC 3.1.3.18
   H2O + 2-Phosphoglycolate → Phosphate + H+ + Glycolate  (cytosol)

8. (R)-Glycerate:NAD+ oxidoreductase, EC 1.1.1.60
   NADH + H+ + Tartronate semialdehyde → NAD + Glycerate  (cytosol)

9. (R)-Glycerate:NADP+ oxidoreductase, EC 1.1.1.60
   NADPH + H+ + Tartronate semialdehyde → NADP + Glycerate  (cytosol)

10. Glycol:NAD+ oxidoreductase, EC 1.1.1.77
   NAD + 1,2-Ethanediol ⇌ NADH + H+ + Glycolaldehyde  (cytosol)

11. glycolaldehyde:NAD+ oxidoreductase, EC 1.2.1.21
   H2O + NAD + Glycolaldehyde → NADH + 2 H+ + Glycolate  (cytosol)

12. L-Glutamate:ferredoxin oxidoreductase (transaminating), EC 1.4.7.1
   2-Oxoglutarate + L-Glutamine + 2 H+ + 2 Reducedferredoxin → 2 L-Glutamate + 2 Oxidizedferredoxin  (cytosol)

Subsystem: Glyoxylate and dicarboxylate metabolism